RNA processing > ribonuclease activities > RNase P ribonuclease activities > RNA-dependent RNase P complex > POP1 component
Chondrus crispus, MapMan bin assignment (Mercator4 X4, Ensembl Plants 39)

Identifier: 16.5.1.2.1
Parent bin: RNA processing > ribonuclease activities > RNase P ribonuclease activities > RNA-dependent RNase P complex

Genes assigned to this bin (1):
- CHC_T00004922001 (hypothetical protein)
